L-proline degradation into L-glutamate in Pigmentiphaga litoralis

Class: Amino-acid degradation. Proteins placed by automatic annotation (unreviewed entries).

Sub-pathway: L-glutamate from L-proline
Step 2 of 2: L-glutamate gamma-semialdehyde dehydrogenase (EC 1.2.1.88). Genes: FHW18_004871 (A0A7Y9J0L5)
  L-glutamate 5-semialdehyde + NAD(+) + H2O = L-glutamate + NADH + 2 H(+) [RHEA:30235]
Step 2 of 2: L-glutamate gamma-semialdehyde dehydrogenase (EC 1.2.1.88); proline dehydrogenase (EC 1.5.5.2). Genes: FHW18_004874 (A0A7Y9IYW9)
  L-glutamate 5-semialdehyde + NAD(+) + H2O = L-glutamate + NADH + 2 H(+) [RHEA:30235]
  L-proline + a quinone = (S)-1-pyrroline-5-carboxylate + a quinol + H(+) [RHEA:23784]
